Organism: Duganella dendranthematis AF9R3, genome GCF_012849375.1 (Betaproteobacteria); 7 of 16 orthologous groups of one pathway present.

- RpoA, DNA-directed RNA polymerase, alpha subunit/40 kD subunit (COG0202): HH213_RS13310 (WP_026637581.1, 325 aa)
- RpoB, DNA-directed RNA polymerase, beta subunit/140 kD subunit (COG0085): HH213_RS12795 (WP_169112485.1, 1369 aa)
- RpoC, DNA-directed RNA polymerase, beta' subunit/160 kD subunit (COG0086): HH213_RS12800 (WP_110846320.1, 1410 aa)
- RpoD, DNA-directed RNA polymerase, sigma subunit (sigma70/sigma32) (COG0568): HH213_RS02430 (WP_110849078.1, 331 aa), HH213_RS06120 (WP_110845077.1, 747 aa), HH213_RS16260 (WP_110847542.1, 293 aa), HH213_RS21070 (WP_169113528.1, 823 aa)
- RpoE, DNA-directed RNA polymerase specialized sigma subunit, sigma24 family (COG1595): HH213_RS00365 (WP_110848731.1, 200 aa), HH213_RS01960 (WP_110849009.1, 189 aa), HH213_RS09910 (WP_169112147.1, 207 aa), HH213_RS10720 (WP_110845961.1, 195 aa), HH213_RS11205 (WP_229263397.1, 156 aa), HH213_RS16535 (WP_229263030.1, 188 aa), HH213_RS18170 (WP_217363450.1, 194 aa), HH213_RS18965 (WP_169115256.1, 290 aa), HH213_RS19745 (WP_169113370.1, 223 aa), HH213_RS21680 (WP_169113610.1, 185 aa), HH213_RS21740 (WP_169113616.1, 184 aa), HH213_RS25700 (WP_169114137.1, 172 aa), HH213_RS26410 (WP_169114244.1, 170 aa), HH213_RS27070 (WP_169114337.1, 170 aa), HH213_RS27245 (WP_161056242.1, 184 aa), HH213_RS28625 (WP_169114556.1, 172 aa)
- RpoN, DNA-directed RNA polymerase specialized sigma subunit, sigma54 homolog (COG1508): HH213_RS13615 (WP_110846455.1, 490 aa)
- FliA, DNA-directed RNA polymerase specialized sigma subunit (COG1191): HH213_RS04375 (WP_110844746.1, 243 aa), HH213_RS28150 (WP_110849548.1, 245 aa)
Not found in this genome: RpoE (COG3343), RpoEps (COG5503), RpoF (COG1460), RpoZ (COG1758), RPB5 (COG2012), RPB7 (COG1095), RPB9 (COG1594), RPB11 (COG1761), RPC10 (COG1996)

Pathway or system: RNA polymerase.
